A KEGG organism pathway
Organism: Pseudoprevotella muciniphila (Prokaryotes > Bacteria > Bacteroidota > Pseudoprevotella)
Genes are placed on KEGG's reference pathway by orthology. The organism may not use every step.

[Reactions]
Phenylpyruvate <=> L-Phenylalanine. L-Phenylalanine + 2-Oxoglutarate <=> Phenylpyruvate + L-Glutamate (R00694, EC 2.6.1.1, 2.6.1.9). Catalysed by aspartate aminotransferase: C7Y71_000220, C7Y71_005045; histidinol-phosphate aminotransferase: hisC (C7Y71_000895).

This pathway is Phenylalanine metabolism - Pseudoprevotella muciniphila.
KEGG pathway alq00360
Class: Metabolism > Amino acid metabolism
